Organism: Salmonirosea aquatica. Proteins placed by automatic annotation (unreviewed entries).

Member: UDP-3-O-(3-hydroxymyristoyl)glucosamine N-acyltransferase (EC 2.3.1.191). Genes: lpxD (GBK04_18230, A0A7C9BL32)
  a UDP-3-O-[(3R)-3-hydroxyacyl]-alpha-D-glucosamine + a (3R)-hydroxyacyl-[ACP] = a UDP-2-N,3-O-bis[(3R)-3-hydroxyacyl]-alpha-D-glucosamine + holo-[ACP] + H(+) [RHEA:53836]

Pathway: LPS lipid A biosynthesis (bacterial outer membrane biogenesis) in Salmonirosea aquatica.
